Pathway: Oxidative phosphorylation - Neoundibacterium parvum
KEGG pathway upv00190
Organism: Neoundibacterium parvum (Prokaryotes > Bacteria > Betaproteobacteria > Neoundibacterium)
The steps and any description are KEGG's general ones. This genome's genes are matched to them by orthology.
Class: Metabolism > Energy metabolism

Reactions
- Succinate + Quinone => Fumarate + Hydroquinone. Quinone + Succinate <=> Hydroquinone + Fumarate (R02164, EC 1.3.5.1). Catalysed by succinate dehydrogenase flavoprotein subunit: EJN92_18520; succinate dehydrogenase iron-sulfur subunit: EJN92_18525; succinate dehydrogenase cytochrome b subunit: sdhC (EJN92_18510); succinate dehydrogenase membrane anchor subunit: sdhD (EJN92_18515).
- Ubiquinone + NADH + H+ => Ubiquinol + NAD+. Ubiquinone + NADH + H+ + 4 H+ <=> Ubiquinol + NAD+ + 4 H+ (R11945, EC 7.1.1.2). Catalysed by NADH-quinone oxidoreductase subunit A: EJN92_01685; NADH-quinone oxidoreductase subunit B: EJN92_01680; NADH-quinone oxidoreductase subunit C: EJN92_01675; NADH-quinone oxidoreductase subunit D: EJN92_01670; NADH-quinone oxidoreductase subunit E: nuoE (EJN92_01665); NADH-quinone oxidoreductase subunit F: nuoF (EJN92_01660); NADH-quinone oxidoreductase subunit G: EJN92_01655; NADH-quinone oxidoreductase subunit H: nuoH (EJN92_01650); NADH-quinone oxidoreductase subunit I: nuoI (EJN92_01645); NADH-quinone oxidoreductase subunit J: EJN92_01640; NADH-quinone oxidoreductase subunit K: nuoK (EJN92_01635); NADH-quinone oxidoreductase subunit L: EJN92_01630; NADH-quinone oxidoreductase subunit M: EJN92_01625; NADH-quinone oxidoreductase subunit N: nuoN (EJN92_01620).

Other genes on the map
- EJN92_13240: NAD(P)/FAD-dependent oxidoreductase [K03885; EC 1.6.5.9]
- EJN92_19615: NAD(P)/FAD-dependent oxidoreductase [K03885; EC 1.6.5.9]
- petA (EJN92_12250): ubiquinol-cytochrome c reductase iron-sulfur subunit [K00411; EC 7.1.1.8]
- EJN92_12255: cytochrome bc complex cytochrome b subunit [K00412]
- EJN92_12260: cytochrome c1 [K00413]
- EJN92_11970: protoheme IX farnesyltransferase [K02257; EC 2.5.1.141]
- EJN92_21025: hypothetical protein [K02277; EC 7.1.1.9]
- EJN92_11945: cytochrome c oxidase subunit 3 [K02276; EC 7.1.1.9]
- ctaD (EJN92_11930): cytochrome c oxidase subunit I [K02274; EC 7.1.1.9]
- coxB (EJN92_11925): cytochrome c oxidase subunit II [K02275; EC 7.1.1.9]
- EJN92_11935: cytochrome c oxidase assembly protein [K02258]
- EJN92_11965: heme A synthase [K02259; EC 1.17.99.9]
- ccoN (EJN92_16360): cytochrome-c oxidase, cbb3-type subunit I [K00404; EC 7.1.1.9]
- ccoO (EJN92_16365): cytochrome-c oxidase, cbb3-type subunit II [K00405]
- EJN92_16370: cbb3-type cytochrome c oxidase subunit 3 [K00407]
- ccoP (EJN92_16375): cytochrome-c oxidase, cbb3-type subunit III [K00406]
- EJN92_20250: cytochrome bd-I ubiquinol oxidase subunit CydA [K00425; EC 7.1.1.7]
- cydB (EJN92_20245): cytochrome d ubiquinol oxidase subunit II [K00426; EC 7.1.1.7]
- cydX (EJN92_20240): cytochrome bd-I oxidase subunit CydX [K00424; EC 7.1.1.7]
- EJN92_04980: c-type cytochrome [K08738]
- EJN92_10905: histidine kinase [K08738]
- EJN92_11195: histidine kinase [K08738]
- EJN92_11420: histidine kinase [K08738]
- EJN92_16295: c-type cytochrome [K08738]
- EJN92_20555: c-type cytochrome [K08738]
- EJN92_08930: F0F1 ATP synthase subunit alpha [K02111; EC 7.1.2.2, 7.2.2.1]
- atpD (EJN92_08920): F0F1 ATP synthase subunit beta [K02112; EC 7.1.2.2, 7.2.2.1]
- EJN92_08925: F0F1 ATP synthase subunit gamma [K02115]
- EJN92_08935: F0F1 ATP synthase subunit delta [K02113]
- EJN92_08915: F0F1 ATP synthase subunit epsilon [K02114]
- EJN92_08950: F0F1 ATP synthase subunit A [K02108]
- EJN92_08940: F0F1 ATP synthase subunit B [K02109]
- EJN92_08945: F0F1 ATP synthase subunit C [K02110]
- EJN92_18355: inorganic diphosphatase [K01507; EC 3.6.1.1]
- ppk1 (EJN92_14915): polyphosphate kinase 1 [K00937; EC 2.7.4.1]

Modules complete in this genome
- Cytochrome c oxidase, cbb3-type (M00156)
- Cytochrome bd ubiquinol oxidase (M00153)
- NADH:quinone oxidoreductase, prokaryotes (M00144)
- Succinate dehydrogenase, prokaryotes (M00149)
- Cytochrome bc1 complex respiratory unit (M00151)
- Cytochrome c oxidase, prokaryotes (M00155)
- F-type ATPase, prokaryotes and chloroplasts (M00157)
